NAD biosynthesis in Janthinobacterium Marseille

Genome GCF_000013625.1 (Betaproteobacteria); 8 of 9 orthologous groups present.

- NadB, Aspartate oxidase (COG0029; EC 1.4.3.16): MMA_RS10335 (WP_012079850.1, 534 aa)
- NadA, Quinolinate synthase (COG0379; EC 2.5.1.72): MMA_RS10350 (WP_041296521.1, 379 aa)
- NadC, Nicotinate-nucleotide pyrophosphorylase (COG0157; EC 2.4.2.19): MMA_RS10345 (WP_012079852.1, 290 aa)
- PncB, Nicotinate phosphoribosyltransferase (COG1488; EC 6.3.4.21): MMA_RS00150 (WP_041296282.1, 397 aa)
- NadD, Nicotinate mononucleotide adenylyltransferase (COG1057; EC 2.7.7.18): MMA_RS02805 (WP_012078405.1, 223 aa)
- NadE, NAD+ synthase (COG0171; EC 6.3.1.5): MMA_RS05975 (WP_012079007.1, 537 aa), MMA_RS08605 (WP_041296479.1, 283 aa)
- PncC, Nicotinamide mononucleotide deamidase (COG1546; EC 3.5.1.42): MMA_RS03165 (WP_012078471.1, 167 aa), MMA_RS08600 (WP_041296478.1, 170 aa)
- NadR3, Ribosylnicotinamide kinase (COG3172; EC 2.7.1.22): MMA_RS00245 (WP_011979272.1, 176 aa)
Not found in this genome: NadR (COG1056)
